A KEGG organism pathway
Organism: Melioribacter roseus (Prokaryotes > Bacteria > Ignavibacteriota > Melioribacter)
The steps and any description are KEGG's general ones. This genome's genes are matched to them by orthology.

## Genes
MROS_1522: D-alanine-D-alanine ligase [K01921; EC 6.3.2.4]
MROS_1783: D-alanine--D-alanine ligase [K01921; EC 6.3.2.4]
MROS_1828: D-alanine-D-alanine ligase-like protein [K01921; EC 6.3.2.4]
MROS_1829: D-alanine-D-alanine ligase-like protein [K01921; EC 6.3.2.4]
MROS_0930: alanine racemase [K01775; EC 5.1.1.1]
MROS_0317: UDP-N-acetylmuramyl pentapeptide synthase [K01929; EC 6.3.2.10]
MROS_0316: UDP-N-acetylmuramyl pentapeptide phosphotransferase [K01000; EC 2.7.8.13]
MROS_0313: N-acetylglucosaminyl transferase [K02563; EC 2.4.1.227]

The pathway described above: Vancomycin resistance - Melioribacter roseus
KEGG pathway mro01502
Class: Human Diseases > Drug resistance: antimicrobial
